Glycerophospholipid metabolism in Chelatococcus composti

Class: Membrane lipid metabolism. Proteins placed by automatic annotation (unreviewed entries).

Member: glycerol-3-phosphate dehydrogenase [NAD(P)(+)] (EC 1.1.1.94); glycerol-3-phosphate dehydrogenase (NAD(+)) (EC 1.1.1.8). Genes: gpsA (HNQ73_002836, A0A841KIW8)
  sn-glycerol 3-phosphate + NAD(+) = dihydroxyacetone phosphate + NADH + H(+) [RHEA:11092]
  sn-glycerol 3-phosphate + NADP(+) = dihydroxyacetone phosphate + NADPH + H(+) [RHEA:11096]
